AGORA2 Clostridium fimetarium DSM 9179: Fatty acid synthesis
Organism: Clostridium fimetarium DSM 9179
87 reactions and 7 genes.

1. 3-oxoacyl-[acyl-carrier-protein] synthase (n-C10:0) (3OAS100), EC 2.3.1.41
   H+ + Malonyl-[acyl-carrier protein] + Octanoyl-ACP (n-C8:0ACP) -> 3-Oxodecanoyl-[acyl-carrier protein] + acyl carrier protein + CO2  (cytosol)
   Genes: BMY18_RS13200 and BMY18_RS13175
   MetaNetX MNXR81380

2. 3-oxoacyl-[acyl-carrier-protein] reductase (n-C10:0) (3OAR100), EC 1.1.1.100
   3-Oxodecanoyl-[acyl-carrier protein] + H+ + NADPH <-> (R)-3-Hydroxydecanoyl-[acyl-carrier protein] + NADP+  (cytosol)
   Genes: BMY18_RS19465 or BMY18_RS15060 or BMY18_RS00550 or BMY18_RS13180
   MetaNetX MNXR68183

3. 10-methyl-undecanoyl-ACPmalonyl-[acyl-carrier-protein] C-acyltransferase (decarboxylating) (3OAS10M11), EC 2.3.1.41
   10-methyl-undecanoyl-ACP + H+ + Malonyl-[acyl-carrier protein] -> 12-methyl-3-oxo-tridecanoyl-ACP + acyl carrier protein + CO2  (cytosol)
   Genes: BMY18_RS13175 and BMY18_RS13200
   MetaNetX MNXR47572

4. 12-methyl-3-oxo-tridecanoyl-ACPNADP+ oxidoreductase (3OAR12M13), EC 1.1.1.100
   12-methyl-3-oxo-tridecanoyl-ACP + H+ + NADPH <-> 12-methyl-3-hydroxy-tridecanoyl-ACP + NADP+  (cytosol)
   Genes: BMY18_RS13180 or BMY18_RS00550 or BMY18_RS15060 or BMY18_RS19465
   MetaNetX MNXR27700

5. 3-oxoacyl-[acyl-carrier-protein] synthase (n-C12:0) (3OAS120), EC 2.3.1.41
   Decanoyl-ACP (n-C10:0ACP) + H+ + Malonyl-[acyl-carrier protein] -> 3-Oxododecanoyl-[acyl-carrier protein] + acyl carrier protein + CO2  (cytosol)
   Genes: BMY18_RS13175 and BMY18_RS13200
   MetaNetX MNXR81381

6. 3-oxoacyl-[acyl-carrier-protein] reductase (n-C12:0) (3OAR120), EC 1.1.1.100
   3-Oxododecanoyl-[acyl-carrier protein] + H+ + NADPH <-> (R)-3-Hydroxydodecanoyl-[acyl-carrier protein] + NADP+  (cytosol)
   Genes: BMY18_RS00550 or BMY18_RS15060 or BMY18_RS19465 or BMY18_RS13180
   MetaNetX MNXR68184

7. 12-methyl-tridecanoyl-ACPmalonyl-[acyl-carrier-protein] C-acyltransferase (decarboxylating) (3OAS12M13), EC 2.3.1.41
   12-methyl-tridecanoyl-ACP + H+ + Malonyl-[acyl-carrier protein] -> 14-methyl-3-oxo-pentadecanoyl-ACP + acyl carrier protein + CO2  (cytosol)
   Genes: BMY18_RS13200 and BMY18_RS13175
   MetaNetX MNXR47573

8. 14-methyl-3-oxo-pentadecanoyl-ACPNADP+ oxidoreductase (3OAR14M15), EC 1.1.1.100
   14-methyl-3-oxo-pentadecanoyl-ACP + H+ + NADPH <-> 14-methyl-3-hydroxy-pentadecanoyl-ACP + NADP+  (cytosol)
   Genes: BMY18_RS19465 or BMY18_RS00550 or BMY18_RS15060 or BMY18_RS13180
   MetaNetX MNXR27704

9. 3-oxoacyl-[acyl-carrier-protein] synthase (n-C14:0) (3OAS140), EC 2.3.1.41
   Dodecanoyl-ACP (n-C12:0ACP) + H+ + Malonyl-[acyl-carrier protein] -> 3-Oxotetradecanoyl-[acyl-carrier protein] + acyl carrier protein + CO2  (cytosol)
   Genes: BMY18_RS13175 and BMY18_RS13200
   MetaNetX MNXR81382

10. 3-oxoacyl-[acyl-carrier-protein] reductase (n-C14:0) (3OAR140), EC 1.1.1.100
   3-Oxotetradecanoyl-[acyl-carrier protein] + H+ + NADPH <-> (R)-3-Hydroxytetradecanoyl-[acyl-carrier protein] + NADP+  (cytosol)
   Genes: BMY18_RS13180 or BMY18_RS19465 or BMY18_RS15060 or BMY18_RS00550
   MetaNetX MNXR68185

11. 3-oxoacyl-[acyl-carrier-protein] synthase (n-C16:0) (3OAS160), EC 2.3.1.41
   H+ + Malonyl-[acyl-carrier protein] + Myristoyl-ACP (n-C14:0ACP) -> 3-Oxohexadecanoyl-[acyl-carrier protein] + acyl carrier protein + CO2  (cytosol)
   Genes: BMY18_RS13200 and BMY18_RS13175
   MetaNetX MNXR81383

12. 3-oxoacyl-[acyl-carrier-protein] reductase (n-C16:0) (3OAR160), EC 1.1.1.100
   3-Oxohexadecanoyl-[acyl-carrier protein] + H+ + NADPH <-> R-3-hydroxypalmitoyl-[acyl-carrier protein] + NADP+  (cytosol)
   Genes: BMY18_RS13180 or BMY18_RS19465 or BMY18_RS00550 or BMY18_RS15060
   MetaNetX MNXR68186

13. 3-oxoacyl-[acyl-carrier-protein] synthase (n-C18:0) (3OAS180), EC 2.3.1.41
   H+ + Malonyl-[acyl-carrier protein] + Palmitoyl-ACP (n-C16:0ACP) -> 3-Oxooctadecanoyl-[acyl-carrier protein] + acyl carrier protein + CO2  (cytosol)
   Genes: BMY18_RS13175 and BMY18_RS13200
   MetaNetX MNXR79893

14. 3-oxoacyl-[acyl-carrier-protein] reductase (n-C18:0) (3OAR180), EC 1.1.1.100
   3-Oxooctadecanoyl-[acyl-carrier protein] + H+ + NADPH <-> (R)-3-Hydroxyoctadecanoyl-[acyl-carrier protein] + NADP+  (cytosol)
   Genes: BMY18_RS13180 or BMY18_RS19465 or BMY18_RS00550 or BMY18_RS15060
   MetaNetX MNXR27735

15. 2-methylpropionyl-ACPmalonyl-[acyl-carrier-protein] C-acyltransferase (decarboxylating) (3OAS2M3), EC 2.3.1.41
   2-methylpropionyl-ACP,isobutyryl-ACP + H+ + Malonyl-[acyl-carrier protein] -> 4-methyl-3-oxo-pentanoyl-ACP + acyl carrier protein + CO2  (cytosol)
   Genes: BMY18_RS13200 and BMY18_RS13175
   MetaNetX MNXR47568

16. 4-methyl-3-oxo-pentanoyl-ACPNADP+ oxidoreductase (3OAR4M5), EC 1.1.1.100
   4-methyl-3-oxo-pentanoyl-ACP + H+ + NADPH <-> 4-methyl-3-hydroxy-pentanoyl-ACP + NADP+  (cytosol)
   Genes: BMY18_RS13180 or BMY18_RS15060 or BMY18_RS00550 or BMY18_RS19465
   MetaNetX MNXR27684

17. 3-methylbutanoyl-ACPmalonyl-[acyl-carrier-protein] C-acyltransferase (decarboxylating) (3OAS3M4), EC 2.3.1.41
   3-methylbutanoyl-ACP,isovaleryl-ACP + H+ + Malonyl-[acyl-carrier protein] -> 5-methyl-3-oxo-hexanoyl-ACP + acyl carrier protein + CO2  (cytosol)
   Genes: BMY18_RS13175 and BMY18_RS13200
   MetaNetX MNXR47561

18. 5-methyl-3-oxo-hexanoyl-ACPNADP+ oxidoreductase (3OAR5M6), EC 1.1.1.100
   5-methyl-3-oxo-hexanoyl-ACP + H+ + NADPH <-> 5-methyl-3-hydroxy-hexanoyl-ACP + NADP+  (cytosol)
   Genes: BMY18_RS13180 or BMY18_RS00550 or BMY18_RS15060 or BMY18_RS19465
   MetaNetX MNXR27659

19. 5-methyl-3-hydroxy-hexanoyl-ACP hydro-lyase (3HAD5M6), EC 4.2.1.59
   5-methyl-3-hydroxy-hexanoyl-ACP -> 5-methyl-trans-hex-2-enoyl-ACP + H2O  (cytosol)
   MetaNetX MNXR27660

20. 5mthex2eACP[c][e]:nad[c]P+ oxidoreductase (A-specific) (EAR5M6), EC 1.3.1.10
   5-methyl-trans-hex-2-enoyl-ACP + H+ + NADPH -> 5-methyl-hexanoyl-ACP + NADP+  (cytosol)
   MetaNetX MNXR27661

21. 5-methyl-hexanoyl-ACPmalonyl-[acyl-carrier-protein] C-acyltransferase (decarboxylating) (3OAS5M6), EC 2.3.1.41
   5-methyl-hexanoyl-ACP + H+ + Malonyl-[acyl-carrier protein] -> 7-methyl-3-oxo-octanoyl-ACP + acyl carrier protein + CO2  (cytosol)
   Genes: BMY18_RS13200 and BMY18_RS13175
   MetaNetX MNXR47562

22. 7-methyl-3-oxo-octanoyl-ACPNADP+ oxidoreductase (3OAR7M8), EC 1.1.1.100
   7-methyl-3-oxo-octanoyl-ACP + H+ + NADPH <-> 7-methyl-3-hydroxy-octanoyl-ACP + NADP+  (cytosol)
   Genes: BMY18_RS19465 or BMY18_RS15060 or BMY18_RS00550 or BMY18_RS13180
   MetaNetX MNXR27663

23. 7-methyl-3-hydroxy-octanoyl-ACP hydro-lyase (3HAD7M8), EC 4.2.1.59
   7-methyl-3-hydroxy-octanoyl-ACP -> 7-methyl-trans-oct-2-enoyl-ACP + H2O  (cytosol)
   MetaNetX MNXR27664

24. 7mtoct2eACP[c][e]:nad[c]P+ oxidoreductase (A-specific) (EAR7M8), EC 1.3.1.10
   7-methyl-trans-oct-2-enoyl-ACP + H+ + NADPH -> 7-methyl-octanoyl-ACP + NADP+  (cytosol)
   MetaNetX MNXR27665

25. 7-methyl-octanoyl-ACPmalonyl-[acyl-carrier-protein] C-acyltransferase (decarboxylating) (3OAS7M8), EC 2.3.1.41
   7-methyl-octanoyl-ACP + H+ + Malonyl-[acyl-carrier protein] -> 9-methyl-3-oxo-decanoyl-ACP + acyl carrier protein + CO2  (cytosol)
   Genes: BMY18_RS13175 and BMY18_RS13200
   MetaNetX MNXR47563

26. 9-methyl-3-oxo-decanoyl-ACPNADP+ oxidoreductase (3OAR9M10), EC 1.1.1.100
   9-methyl-3-oxo-decanoyl-ACP + H+ + NADPH <-> 9-methyl-3-hydroxy-decanoyl-ACP + NADP+  (cytosol)
   Genes: BMY18_RS19465 or BMY18_RS00550 or BMY18_RS15060 or BMY18_RS13180
   MetaNetX MNXR27667

27. 9-methyl-3-hydroxy-decanoyl-ACP hydro-lyase (3HAD9M10), EC 4.2.1.59
   9-methyl-3-hydroxy-decanoyl-ACP -> 9-methyl-trans-dec-2-enoyl-ACP + H2O  (cytosol)
   MetaNetX MNXR27668

28. 9mtdec2eACP[c][e]:nad[c]P+ oxidoreductase (A-specific (EAR9M10), EC 1.3.1.10
   9-methyl-trans-dec-2-enoyl-ACP + H+ + NADPH -> 9-methyl-decanoyl-ACP + NADP+  (cytosol)
   MetaNetX MNXR27669

29. 9-methyl-decanoyl-ACPmalonyl-[acyl-carrier-protein] C-acyltransferase (decarboxylating) (3OAS9M10), EC 2.3.1.41
   9-methyl-decanoyl-ACP + H+ + Malonyl-[acyl-carrier protein] -> 11-methyl-3-oxo-dodecanoyl-ACP + acyl carrier protein + CO2  (cytosol)
   Genes: BMY18_RS13200 and BMY18_RS13175
   MetaNetX MNXR47564

30. 11-methyl-3-oxo-dodecanoyl-ACPNADP+ oxidoreductase (3OAR11M12), EC 1.1.1.100
   11-methyl-3-oxo-dodecanoyl-ACP + H+ + NADPH <-> 11-methyl-3-hydroxy-dodecanoyl-ACP + NADP+  (cytosol)
   Genes: BMY18_RS13180 or BMY18_RS15060 or BMY18_RS00550 or BMY18_RS19465
   MetaNetX MNXR27671

31. 11-methyl-3-hydroxy-dodecanoyl-ACP hydro-lyase (3HAD11M12), EC 4.2.1.59
   11-methyl-3-hydroxy-dodecanoyl-ACP -> 11-methyl-trans-dodec-2-enoyl-ACP + H2O  (cytosol)
   MetaNetX MNXR27672

32. 11mtddec2eACP[c][e]:nad[c]P+ oxidoreductase (A-specific) (EAR11M12), EC 1.3.1.10
   11-methyl-trans-dodec-2-enoyl-ACP + H+ + NADPH -> 11-methyl-dodecanoyl-ACP + NADP+  (cytosol)
   MetaNetX MNXR27673

33. 11-methyl-dodecanoyl-ACPmalonyl-[acyl-carrier-protein] C-acyltransferase (decarboxylating) (3OAS11M12), EC 2.3.1.41
   11-methyl-dodecanoyl-ACP + H+ + Malonyl-[acyl-carrier protein] -> 13-methyl-3-oxo-tetra-decanoyl-ACP + acyl carrier protein + CO2  (cytosol)
   Genes: BMY18_RS13200 and BMY18_RS13175
   MetaNetX MNXR47565

34. 13-methyl-3-oxo-tetra-decanoyl-ACPNADP+ oxidoreductase (3OAR13M14), EC 1.1.1.100
   13-methyl-3-oxo-tetra-decanoyl-ACP + H+ + NADPH <-> 13-methyl-3-hydroxy-tetra-decanoyl-ACP + NADP+  (cytosol)
   Genes: BMY18_RS13180 or BMY18_RS00550 or BMY18_RS15060 or BMY18_RS19465
   MetaNetX MNXR27675

35. 13-methyl-3-hydroxy-tetra-decanoyl-ACP hydro-lyase (3HAD13M14), EC 4.2.1.59
   13-methyl-3-hydroxy-tetra-decanoyl-ACP -> 13-methyl-trans-tetra-dec-2-enoyl-ACP + H2O  (cytosol)
   MetaNetX MNXR27676

36. 13mtmrs2eACP[c][e]:nad[c]P+ oxidoreductase (A-specific) (EAR13M14), EC 1.3.1.10
   13-methyl-trans-tetra-dec-2-enoyl-ACP + H+ + NADPH -> 13-methyl-tetra-decanoyl-ACP + NADP+  (cytosol)
   MetaNetX MNXR27677

37. 13-methyl-tetra-decanoyl-ACPmalonyl-[acyl-carrier-protein] C-acyltransferase (decarboxylating) (3OAS13M14), EC 2.3.1.41
   13-methyl-tetra-decanoyl-ACP + H+ + Malonyl-[acyl-carrier protein] -> 15-methyl-3-oxo-hexa-decanoyl-ACP + acyl carrier protein + CO2  (cytosol)
   Genes: BMY18_RS13175 and BMY18_RS13200
   MetaNetX MNXR47566

38. 15-methyl-3-oxo-hexa-decanoyl-ACPNADP+ oxidoreductase (3OAR15M16), EC 1.1.1.100
   15-methyl-3-oxo-hexa-decanoyl-ACP + H+ + NADPH <-> 15-methyl-3-hydroxy-hexa-decanoyl-ACP + NADP+  (cytosol)
   Genes: BMY18_RS19465 or BMY18_RS15060 or BMY18_RS00550 or BMY18_RS13180
   MetaNetX MNXR27679

39. 15-methyl-3-hydroxy-hexa-decanoyl-ACP hydro-lyase (3HAD15M16), EC 4.2.1.59
   15-methyl-3-hydroxy-hexa-decanoyl-ACP -> 15-methyl-trans-hexa-dec-2-enoyl-ACP + H2O  (cytosol)
   MetaNetX MNXR27680

40. 15mtpalm2eACP[c][e]:nad[c]P+ oxidoreductase (A-specific) (EAR15M16), EC 1.3.1.10
   15-methyl-trans-hexa-dec-2-enoyl-ACP + H+ + NADPH -> 15-methyl-hexa-decanoyl-ACP + NADP+  (cytosol)
   MetaNetX MNXR27681

41. 4-methyl-3-oxo-hexanoyl-ACPmalonyl-[acyl-carrier-protein] C-acyltransferase (decarboxylating) (3OAS4M3O6), EC 2.3.1.41
   2-methylbutanoyl-ACP,2-methylbutyryl-ACP + H+ + Malonyl-[acyl-carrier protein] -> 4-methyl-3-oxo-hexanoyl-ACP + acyl carrier protein + CO2  (cytosol)
   Genes: BMY18_RS13175 and BMY18_RS13200
   MetaNetX MNXR47554

42. 4-methyl-3-oxo-hexanoyl-ACPNADP+ oxidoreductase (3OAR4M6), EC 1.1.1.100
   4-methyl-3-oxo-hexanoyl-ACP + H+ + NADPH <-> 4-methyl-3-hydroxy-hexanoyl-ACP + NADP+  (cytosol)
   Genes: BMY18_RS13180 or BMY18_RS15060 or BMY18_RS00550 or BMY18_RS19465
   MetaNetX MNXR27634

43. 4-methyl-3-hydroxy-hexanoyl-ACP hydro-lyase (3HAD4M6), EC 4.2.1.59
   4-methyl-3-hydroxy-hexanoyl-ACP -> 4-methyl-trans-hex-2-enoyl-ACP + H2O  (cytosol)
   MetaNetX MNXR27635

44. 4mthex2eACP[c][e]:nad[c]P+ oxidoreductase (A-specific) (EAR4M6), EC 1.3.1.10
   4-methyl-trans-hex-2-enoyl-ACP + H+ + NADPH -> 4-methyl-hexanoyl-ACP + NADP+  (cytosol)
   MetaNetX MNXR27636

45. 4-methyl-hexanoyl-ACPmalonyl-[acyl-carrier-protein] C-acyltransferase (decarboxylating) (3OAS4M6), EC 2.3.1.41
   4-methyl-hexanoyl-ACP + H+ + Malonyl-[acyl-carrier protein] -> 6-methyl-3-oxo-octanoyl-ACP + acyl carrier protein + CO2  (cytosol)
   Genes: BMY18_RS13175 and BMY18_RS13200
   MetaNetX MNXR47555

46. 6-methyl-3-oxo-octanoyl-ACPNADP+ oxidoreductase (3OAR6M8), EC 1.1.1.100
   6-methyl-3-oxo-octanoyl-ACP + H+ + NADPH <-> 6-methyl-3-hydroxy-octanoyl-ACP + NADP+  (cytosol)
   Genes: BMY18_RS13180 or BMY18_RS00550 or BMY18_RS15060 or BMY18_RS19465
   MetaNetX MNXR27638

47. 6-methyl-3-hydroxy-octanoyl-ACP hydro-lyase (3HAD6M8), EC 4.2.1.59
   6-methyl-3-hydroxy-octanoyl-ACP -> 6-methyl-trans-oct-2-enoyl-ACP + H2O  (cytosol)
   MetaNetX MNXR27639

48. 6mtoct2eACP[c][e]:nad[c]P+ oxidoreductase (A-specific) (EAR6M8), EC 1.3.1.10
   6-methyl-trans-oct-2-enoyl-ACP + H+ + NADPH -> 6-methyl-octanoyl-ACP + NADP+  (cytosol)
   MetaNetX MNXR27640

49. 6-methyl-octanoyl-ACPmalonyl-[acyl-carrier-protein] C-acyltransferase (decarboxylating) (3OAS6M8), EC 2.3.1.41
   6-methyl-octanoyl-ACP + H+ + Malonyl-[acyl-carrier protein] -> 8-methyl-3-oxo-decanoyl-ACP + acyl carrier protein + CO2  (cytosol)
   Genes: BMY18_RS13175 and BMY18_RS13200
   MetaNetX MNXR47556

50. 8-methyl-3-oxo-decanoyl-ACPNADP+ oxidoreductase (3OAR8M10), EC 1.1.1.100
   8-methyl-3-oxo-decanoyl-ACP + H+ + NADPH <-> 8-methyl-3-hydroxy-decanoyl-ACP + NADP+  (cytosol)
   Genes: BMY18_RS13180 or BMY18_RS15060 or BMY18_RS00550 or BMY18_RS19465
   MetaNetX MNXR27642

51. 8-methyl-3-hydroxy-decanoyl-ACP hydro-lyase (3HAD8M10), EC 4.2.1.59
   8-methyl-3-hydroxy-decanoyl-ACP -> 8-methyl-trans-dec-2-enoyl-ACP + H2O  (cytosol)
   MetaNetX MNXR27643

52. 8mtdec2eACP[c][e]:nad[c]P+ oxidoreductase (A-specific) (EAR8M10), EC 1.3.1.10
   8-methyl-trans-dec-2-enoyl-ACP + H+ + NADPH -> 8-methyl-decanoyl-ACP + NADP+  (cytosol)
   MetaNetX MNXR27644

53. 8-methyl-decanoyl-ACPmalonyl-[acyl-carrier-protein] C-acyltransferase (decarboxylating) (3OAS8M10), EC 2.3.1.41
   8-methyl-decanoyl-ACP + H+ + Malonyl-[acyl-carrier protein] -> 10-methyl-3-oxo-dodecanoyl-ACP + acyl carrier protein + CO2  (cytosol)
   Genes: BMY18_RS13175 and BMY18_RS13200
   MetaNetX MNXR47557

54. 10-methyl-3-oxo-dodecanoyl-ACPNADP+ oxidoreductase (3OAR10M12), EC 1.1.1.100
   10-methyl-3-oxo-dodecanoyl-ACP + H+ + NADPH <-> 10-methyl-3-hydroxy-dodecanoyl-ACP + NADP+  (cytosol)
   Genes: BMY18_RS13180 or BMY18_RS19465 or BMY18_RS00550 or BMY18_RS15060
   MetaNetX MNXR27646

55. 10-methyl-3-hydroxy-dodecanoyl-ACP hydro-lyase (3HAD10M12), EC 4.2.1.59
   10-methyl-3-hydroxy-dodecanoyl-ACP -> 10-methyl-trans-dodec-2-enoyl-ACP + H2O  (cytosol)
   MetaNetX MNXR27647

56. 10mtddec2eACP[c][e]:nad[c]P+ oxidoreductase (A-specific) (EAR10M12), EC 1.3.1.10
   10-methyl-trans-dodec-2-enoyl-ACP + H+ + NADPH -> 10-methyl-dodecanoyl-ACP + NADP+  (cytosol)
   MetaNetX MNXR27648

57. 10-methyl-dodecanoyl-ACPmalonyl-[acyl-carrier-protein] C-acyltransferase (decarboxylating) (3OAS10M12), EC 2.3.1.41
   10-methyl-dodecanoyl-ACP + H+ + Malonyl-[acyl-carrier protein] -> 12-methyl-3-oxo-tetra-decanoyl-ACP + acyl carrier protein + CO2  (cytosol)
   Genes: BMY18_RS13175 and BMY18_RS13200
   MetaNetX MNXR47558

58. 12-methyl-3-oxo-tetra-decanoyl-ACPNADP+ oxidoreductase (3OAR12M14), EC 1.1.1.100
   12-methyl-3-oxo-tetra-decanoyl-ACP + H+ + NADPH <-> 12-methyl-3-hydroxy-tetra-decanoyl-ACP + NADP+  (cytosol)
   Genes: BMY18_RS00550 or BMY18_RS15060 or BMY18_RS19465 or BMY18_RS13180
   MetaNetX MNXR27650

59. 12-methyl-3-hydroxy-tetra-decanoyl-ACP hydro-lyase (3HAD12M14), EC 4.2.1.59
   12-methyl-3-hydroxy-tetra-decanoyl-ACP -> 12-methyl-trans-tetra-dec-2-enoyl-ACP + H2O  (cytosol)
   MetaNetX MNXR27651

60. 12mtmrs2eACP[c][e]:nad[c]P+ oxidoreductase (A-specific) (EAR12M14), EC 1.3.1.10
   12-methyl-trans-tetra-dec-2-enoyl-ACP + H+ + NADPH -> 12-methyl-tetra-decanoyl-ACP + NADP+  (cytosol)
   MetaNetX MNXR27652

61. 12-methyl-tetra-decanoyl-ACPmalonyl-[acyl-carrier-protein] C-acyltransferase (decarboxylating) (3OAS12M14), EC 2.3.1.41
   12-methyl-tetra-decanoyl-ACP + H+ + Malonyl-[acyl-carrier protein] -> 14-methyl-3-oxo-hexa-decanoyl-ACP + acyl carrier protein + CO2  (cytosol)
   Genes: BMY18_RS13175 and BMY18_RS13200
   MetaNetX MNXR47559

62. 14-methyl-3-oxo-hexa-decanoyl-ACPNADP+ oxidoreductase (3OAR14M16), EC 1.1.1.100
   14-methyl-3-oxo-hexa-decanoyl-ACP + H+ + NADPH <-> 14-methyl-3-hydroxy-hexa-decanoyl-ACP + NADP+  (cytosol)
   Genes: BMY18_RS13180 or BMY18_RS15060 or BMY18_RS00550 or BMY18_RS19465
   MetaNetX MNXR27654

63. 14-methyl-3-hydroxy-hexa-decanoyl-ACP hydro-lyase (3HAD14M16), EC 4.2.1.59
   14-methyl-3-hydroxy-hexa-decanoyl-ACP -> 14-methyl-trans-hexa-dec-2-enoyl-ACP + H2O  (cytosol)
   MetaNetX MNXR27655

64. 14mtpalm2eACP[c][e]:nad[c]P+ oxidoreductase (A-specific) (EAR14M16), EC 1.3.1.10
   14-methyl-trans-hexa-dec-2-enoyl-ACP + H+ + NADPH -> 14-methyl-hexa-decanoyl-ACP + NADP+  (cytosol)
   MetaNetX MNXR27656

65. 4-methyl-pentanoyl-ACPmalonyl-[acyl-carrier-protein] C-acyltransferase (decarboxylating) (3OAS4M5), EC 2.3.1.41
   4-methyl-pentanoyl-ACP + H+ + Malonyl-[acyl-carrier protein] -> 6-methyl-3-oxo-heptanoyl-ACP + acyl carrier protein + CO2  (cytosol)
   Genes: BMY18_RS13200 and BMY18_RS13175
   MetaNetX MNXR47569

66. 6-methyl-3-oxo-heptanoyl-ACPNADP+ oxidoreductase (3OAR6M7), EC 1.1.1.100
   6-methyl-3-oxo-heptanoyl-ACP + H+ + NADPH <-> 6-methyl-3-hydroxy-heptanoyl-ACP + NADP+  (cytosol)
   Genes: BMY18_RS13180 or BMY18_RS00550 or BMY18_RS15060 or BMY18_RS19465
   MetaNetX MNXR27688

67. 3-oxoacyl-[acyl-carrier-protein] synthase (n-C6:0) (3OAS60), EC 2.3.1.41
   Butyryl-ACP (n-C4:0ACP) + H+ + Malonyl-[acyl-carrier protein] -> 3-Oxohexanoyl-[acyl-carrier protein] + acyl carrier protein + CO2  (cytosol)
   Genes: BMY18_RS13200 and BMY18_RS13175
   MetaNetX MNXR81385

68. 3-oxoacyl-[acyl-carrier-protein] reductase (n-C6:0) (3OAR60), EC 1.1.1.100
   3-Oxohexanoyl-[acyl-carrier protein] + H+ + NADPH <-> (R)-3-Hydroxyhexanoyl-[acyl-carrier protein] + NADP+  (cytosol)
   Genes: BMY18_RS13180 or BMY18_RS15060 or BMY18_RS00550 or BMY18_RS19465
   MetaNetX MNXR68190

69. 6-methyl-heptanoyl-ACPmalonyl-[acyl-carrier-protein] C-acyltransferase (decarboxylating) (3OAS6M7), EC 2.3.1.41
   6-methyl-heptanoyl-ACP + H+ + Malonyl-[acyl-carrier protein] -> 8-methyl-3-oxo-nonanoyl-ACP + acyl carrier protein + CO2  (cytosol)
   Genes: BMY18_RS13200 and BMY18_RS13175
   MetaNetX MNXR47570

70. 8-methyl-3-oxo-nonanoyl-ACPNADP+ oxidoreductase (3OAR8M9), EC 1.1.1.100
   8-methyl-3-oxo-nonanoyl-ACP + H+ + NADPH <-> 8-methyl-3-hydroxy-nonanoyl-ACP + NADP+  (cytosol)
   Genes: BMY18_RS15060 or BMY18_RS00550 or BMY18_RS19465 or BMY18_RS13180
   MetaNetX MNXR27692

71. 3-oxoacyl-[acyl-carrier-protein] synthase (n-C8:0) (3OAS80), EC 2.3.1.41
   H+ + Hexanoyl-ACP (n-C6:0ACP) + Malonyl-[acyl-carrier protein] -> 3-Oxooctanoyl-[acyl-carrier protein] + acyl carrier protein + CO2  (cytosol)
   Genes: BMY18_RS13200 and BMY18_RS13175
   MetaNetX MNXR81386

72. 3-oxoacyl-[acyl-carrier-protein] reductase (n-C8:0) (3OAR80), EC 1.1.1.100
   3-Oxooctanoyl-[acyl-carrier protein] + H+ + NADPH <-> (R)-3-Hydroxyoctanoyl-[acyl-carrier protein] + NADP+  (cytosol)
   Genes: BMY18_RS00550 or BMY18_RS15060 or BMY18_RS19465 or BMY18_RS13180
   MetaNetX MNXR68191

73. 8-methyl-nonanoyl-ACPmalonyl-[acyl-carrier-protein] C-acyltransferase (decarboxylating) (3OAS8M9), EC 2.3.1.41
   8-methyl-nonanoyl-ACP + H+ + Malonyl-[acyl-carrier protein] -> 10-methyl-3-oxo-undecanoyl-ACP + acyl carrier protein + CO2  (cytosol)
   Genes: BMY18_RS13175 and BMY18_RS13200
   MetaNetX MNXR47571

74. 10-methyl-3-oxo-undecanoyl-ACPNADP+ oxidoreductase (3OAR10M11), EC 1.1.1.100
   10-methyl-3-oxo-undecanoyl-ACP + H+ + NADPH <-> 10-methyl-3-hydroxy-undecanoyl-ACP + NADP+  (cytosol)
   Genes: BMY18_RS13180 or BMY18_RS00550 or BMY18_RS15060 or BMY18_RS19465
   MetaNetX MNXR27696

75. Fatty-Acid- Coenzyme A Ligase (Tetradecanoate) (FACOAL140i), EC 6.2.1.3
   ATP + CoA + tetradecanoate (n-C14:0) -> AMP + Diphosphate + Tetradecanoyl-CoA (n-C14:0CoA)  (cytosol)
   Genes: BMY18_RS13795

76. C160 Fatty Acid Activation (FACOAL160i), EC 6.2.1.3
   ATP + CoA + Hexadecanoate (n-C16:0) -> AMP + Palmitoyl-CoA (n-C16:0CoA) + Diphosphate  (cytosol)
   Genes: BMY18_RS13795

77. Fatty-Acid- Coenzyme A Ligase (Hexadecenoate) (FACOAL161)
   ATP + CoA + Hexadecenoate (n-C16:1) <-> AMP + Hexadecenoyl-CoA (n-C16:1CoA) + Diphosphate  (cytosol)
   Genes: BMY18_RS13795
   MetaNetX MNXR99156

78. C180 Fatty Acid Activation (FACOAL180i), EC 6.2.1.3
   ATP + CoA + octadecanoate (n-C18:0) -> AMP + Diphosphate + Stearoyl-CoA (n-C18:0CoA)  (cytosol)
   Genes: BMY18_RS13795

79. C181 Fatty Acid Activation (FACOAL181i), EC 6.2.1.3
   ATP + CoA + octadecenoate (n-C18:1) -> AMP + Octadecenoyl-CoA (n-C18:1CoA) + Diphosphate  (cytosol)
   Genes: BMY18_RS13795

80. fatty-acid--CoA ligase (ANTEISO15) (FACOALAI15), EC 6.2.1.3
   ATP + CoA + Fatty acid (Anteiso-C15:0) <-> fa4coa,Anteiso-C15:0 CoA Anteisopentadecanoyl-CoA + AMP + Diphosphate  (cytosol)
   Genes: BMY18_RS13795
   MetaNetX MNXR27602

81. fatty-acid--CoA ligase (ANTEISO17) (FACOALAI17), EC 6.2.1.3
   ATP + CoA + Fatty acid (Anteiso-C17:0) <-> fa12coa,Anteiso-C17:0 CoA Anteisoheptadecanoyl-CoA + AMP + Diphosphate  (cytosol)
   Genes: BMY18_RS13795
   MetaNetX MNXR27605

82. fatty-acid--CoA ligase (ISO14) (FACOALI14), EC 6.2.1.3
   ATP + CoA + Fatty acid (Iso-C14:0) <-> AMP + fa1coa,Iso-C14:0 CoA Isotetradecanoyl-CoA + Diphosphate  (cytosol)
   Genes: BMY18_RS13795
   MetaNetX MNXR27601

83. fatty-acid--CoA ligase (ISO15) (FACOALI15), EC 6.2.1.3
   ATP + CoA + Fatty acid (Iso-C15:0) <-> AMP + fa3coa,Iso-C15:0 CoA Isopentadecanoyl-CoA + Diphosphate  (cytosol)
   Genes: BMY18_RS13795
   MetaNetX MNXR27603

84. fatty-acid--CoA ligase (ISO16) (FACOALI16), EC 6.2.1.3
   ATP + CoA + Fatty acid (iso-C16:0) <-> AMP + fa6coa,Iso-C16:0 CoA Isohexadecanoyl-CoA + Diphosphate  (cytosol)
   Genes: BMY18_RS13795
   MetaNetX MNXR27604

85. fatty-acid--CoA ligase (ISO17) (FACOALI17), EC 6.2.1.3
   ATP + CoA + Fatty acid (Iso-C17:0) <-> AMP + fa11coa, Iso-C17:0 CoA Isoheptadecanoyl-CoA + Diphosphate  (cytosol)
   Genes: BMY18_RS13795
   MetaNetX MNXR27606

86. beta-ketoacyl-ACP synthase (KAS14), EC 2.3.1.41
   Acetyl-ACP + H+ + Malonyl-[acyl-carrier protein] -> acyl carrier protein + Acetoacetyl-ACP + CO2  (cytosol)
   Genes: BMY18_RS13200 and BMY18_RS13175
   MetaNetX MNXR83172

87. 3-oxoacyl-[acyl-carrier-protein] reductase (n-C4:0) (3OAR40), EC 1.1.1.100
   Acetoacetyl-ACP + H+ + NADPH <-> (3R)-3-Hydroxyacyl-[acyl-carrier protein] + NADP+  (cytosol)
   Genes: BMY18_RS13180 or BMY18_RS00550 or BMY18_RS15060 or BMY18_RS19465
   MetaNetX MNXR74285

Genes: BMY18_RS19465, BMY18_RS15060, BMY18_RS00550, BMY18_RS13180, BMY18_RS13200, BMY18_RS13175, BMY18_RS13795